Peptidoglycan biosynthesis - Dickeya lacustris
KEGG pathway dlc00550
Organism: Dickeya lacustris (Prokaryotes > Bacteria > Enterobacteria > Dickeya)
Projected from a reference pathway through KEGG orthologs, so not all of it need apply to this organism.
Class: Metabolism > Glycan biosynthesis and metabolism

Peptidoglycan is a macromolecule made of long aminosugar strands cross-linked by short peptides. It forms the cell wall in bacteria surrounding the cytoplasmic membrane. The glycan strands are typically comprised of repeating N-acetylglucosamine (GlcNAc) and N-acetylmuramic acid (MurNAc) disaccharides. Each MurNAc is linked to a peptide of three to five amino acid residues. Disaccharide subunits are first assembled on the cytoplasmic side of the bacterial membrane on a polyisoprenoid anchor (lipid I and II). Polymerization of disaccharide subunits by transglycosylases and cross-linking of glycan strands by transpeptidases occur on the other side of the membrane. Bacterial cell wall biosynthesis inhibitors form a major class of antibiotics.

Reactions
UDP-N-acetyl-alpha-D-glucosamine => UDP-N-acetyl-3-(1-carboxyvinyl)-D-glucosamine. Phosphoenolpyruvate + UDP-N-acetyl-alpha-D-glucosamine <=> UDP-N-acetyl-3-(1-carboxyvinyl)-D-glucosamine + Orthophosphate (R00660, EC 2.5.1.7). Catalysed by UDP-N-acetylglucosamine 1-carboxyvinyltransferase: murA (O1Q98_09830).
UDP-N-acetyl-3-(1-carboxyvinyl)-D-glucosamine => UDP-N-acetylmuramate. UDP-N-acetylmuramate + NAD+ <=> UDP-N-acetyl-3-(1-carboxyvinyl)-D-glucosamine + NADH + H+ (R03191, EC 1.3.1.98). Catalysed by UDP-N-acetylmuramate dehydrogenase: murB (O1Q98_10365).
UDP-N-acetylmuramate => UDP-N-acetylmuramoyl-L-alanine. ATP + UDP-N-acetylmuramate + L-Alanine <=> ADP + Orthophosphate + UDP-N-acetylmuramoyl-L-alanine (R03193, EC 6.3.2.8). Catalysed by UDP-N-acetylmuramate--alanine ligase: murC (O1Q98_14650).
UDP-N-acetylmuramoyl-L-alanine => UDP-N-acetylmuramoyl-L-alanyl-D-glutamate. ATP + UDP-N-acetylmuramoyl-L-alanine + D-Glutamate <=> ADP + Orthophosphate + UDP-N-acetylmuramoyl-L-alanyl-D-glutamate (R02783, EC 6.3.2.9). Catalysed by UDP-N-acetylmuramoylalanine--D-glutamate ligase: murD (O1Q98_14635).
UDP-N-acetylmuramoyl-L-alanyl-gamma-D-glutamyl-L-lysine + D-Alanyl-D-alanine => UDPMurNAc(oyl-L-Ala-D-gamma-Glu-L-Lys-D-Ala-D-Ala). ATP + UDP-N-acetylmuramoyl-L-alanyl-gamma-D-glutamyl-L-lysine + D-Alanyl-D-alanine <=> ADP + Orthophosphate + UDPMurNAc(oyl-L-Ala-D-gamma-Glu-L-Lys-D-Ala-D-Ala) (R04573, EC 6.3.2.10). Catalysed by UDP-N-acetylmuramoyl-tripeptide--D-alanyl-D-alanine ligase: murF (O1Q98_14625).
MurAc(oyl-L-Ala-D-gamma-Glu-L-Lys-D-Ala-D-Ala)-diphospho-undecaprenol => Undecaprenyl-diphospho-N-acetylmuramoyl-(N-acetylglucosamine)-L-alanyl-gamma-D-glutamyl-L-lysyl-D-alanyl-D-alanine. MurAc(oyl-L-Ala-D-gamma-Glu-L-Lys-D-Ala-D-Ala)-diphospho-undecaprenol + UDP-N-acetyl-alpha-D-glucosamine <=> Undecaprenyl-diphospho-N-acetylmuramoyl-(N-acetylglucosamine)-L-alanyl-gamma-D-glutamyl-L-lysyl-D-alanyl-D-alanine + UDP (R05662, EC 2.4.1.227). Catalysed by UDP-N-acetylglucosamine--N-acetylmuramyl-(pentapeptide) pyrophosphoryl-undecaprenol N-acetylglucosamine transferase: murG (O1Q98_14645).
UDP-N-acetylmuramoyl-L-alanyl-D-glutamate => UDP-N-acetylmuramoyl-L-alanyl-gamma-D-glutamyl-meso-2,6-diaminopimelate. ATP + UDP-N-acetylmuramoyl-L-alanyl-D-glutamate + meso-2,6-Diaminoheptanedioate <=> ADP + Orthophosphate + UDP-N-acetylmuramoyl-L-alanyl-gamma-D-glutamyl-meso-2,6-diaminopimelate (R02788, EC 6.3.2.13). Catalysed by UDP-N-acetylmuramoyl-L-alanyl-D-glutamate--2,6-diaminopimelate ligase: murE (O1Q98_14620).
UDP-N-acetylmuramoyl-L-alanyl-gamma-D-glutamyl-meso-2,6-diaminopimelate + D-Alanyl-D-alanine => UDP-N-acetylmuramoyl-L-alanyl-D-glutamyl-6-carboxy-L-lysyl-D-alanyl-D-alanine. ATP + UDP-N-acetylmuramoyl-L-alanyl-gamma-D-glutamyl-meso-2,6-diaminopimelate + D-Alanyl-D-alanine <=> ADP + Orthophosphate + UDP-N-acetylmuramoyl-L-alanyl-D-glutamyl-6-carboxy-L-lysyl-D-alanyl-D-alanine (R04617, EC 6.3.2.10). Catalysed by UDP-N-acetylmuramoyl-tripeptide--D-alanyl-D-alanine ligase: murF.
Undecaprenyl-diphospho-N-acetylmuramoyl-L-alanyl-D-glutamyl-meso-2,6-diaminopimeloyl-D-alanyl-D-alanine => Undecaprenyl-diphospho-N-acetylmuramoyl-(N-acetylglucosamine)-L-alanyl-D-glutamyl-meso-2,6-diaminopimeloyl-D-alanyl-D-alanine. Undecaprenyl-diphospho-N-acetylmuramoyl-L-alanyl-D-glutamyl-meso-2,6-diaminopimeloyl-D-alanyl-D-alanine + UDP-N-acetyl-alpha-D-glucosamine <=> Undecaprenyl-diphospho-N-acetylmuramoyl-(N-acetylglucosamine)-L-alanyl-D-glutamyl-meso-2,6-diaminopimeloyl-D-alanyl-D-alanine + UDP (R05032, EC 2.4.1.227). Catalysed by UDP-N-acetylglucosamine--N-acetylmuramyl-(pentapeptide) pyrophosphoryl-undecaprenol N-acetylglucosamine transferase: murG.
UDP-N-acetyl-3-(1-carboxyvinyl)-D-glucosamine => UDP-N-acetylmuramate. UDP-N-acetylmuramate + NADP+ <=> UDP-N-acetyl-3-(1-carboxyvinyl)-D-glucosamine + NADPH + H+ (R03192, EC 1.3.1.98). Catalysed by UDP-N-acetylmuramate dehydrogenase: murB.
D-Alanine <=> D-Alanyl-D-alanine. ATP + 2 D-Alanine <=> ADP + Orthophosphate + D-Alanyl-D-alanine (R01150, EC 6.3.2.4). Catalysed by D-alanine-D-alanine ligase: ddlA (O1Q98_07995).
trans,trans-Farnesyl diphosphate => di-trans,poly-cis-Undecaprenyl diphosphate. trans,trans-Farnesyl diphosphate + 8 Isopentenyl diphosphate <=> di-trans,poly-cis-Undecaprenyl diphosphate + 8 Diphosphate (R06447, EC 2.5.1.31). Catalysed by undecaprenyl diphosphate synthase: ispU (O1Q98_16780).
di-trans,poly-cis-Undecaprenyl diphosphate => di-trans,poly-cis-Undecaprenyl phosphate. di-trans,poly-cis-Undecaprenyl diphosphate + H2O <=> di-trans,poly-cis-Undecaprenyl phosphate + Orthophosphate (R05627, EC 3.6.1.27). Catalysed by undecaprenyl-diphosphatase: bacA (O1Q98_15475).

Other genes on the map
mtgA (O1Q98_09745): monofunctional biosynthetic peptidoglycan transglycosylase [K03814; EC 2.4.99.28]
mrcA (O1Q98_13265): peptidoglycan glycosyltransferase/peptidoglycan DD-transpeptidase MrcA [K05366; EC 2.4.99.28, 3.4.16.4]
mrcB (O1Q98_06865): bifunctional glycosyl transferase/transpeptidase [K05365; EC 2.4.99.28, 3.4.16.4]
ftsW (O1Q98_14640): cell division protein FtsW [K03588; EC 2.4.99.28]
mrdB (O1Q98_17720): peptidoglycan glycosyltransferase MrdB [K05837; EC 2.4.99.28]
mrdA (O1Q98_17725): peptidoglycan DD-transpeptidase MrdA [K05515; EC 3.4.16.4]
O1Q98_14615: peptidoglycan glycosyltransferase FtsI [K03587; EC 3.4.16.4]
O1Q98_00540: serine hydrolase [K07258; EC 3.4.16.4]
dacA (O1Q98_17710): D-alanyl-D-alanine carboxypeptidase DacA [K07258; EC 3.4.16.4]
dacB (O1Q98_08505): serine-type D-Ala-D-Ala carboxypeptidase [K07259; EC 3.4.16.4, 3.4.21.-]
